Organism: Salinigranum rubrum. Proteins placed by automatic annotation (unreviewed entries).

Other members. Genes: C2R22_09340 (A0A2I8VIR4), C2R22_20965 (A0A2I8VPG9), C2R22_21450 (A0A2I8VQF4)

Pathway: protein glycosylation (protein modification) in Salinigranum rubrum.
